Type IV secretion system in Qiania dongpingensis NSJ-38

Genome GCF_014337195.1 (Clostridia); 3 of 18 orthologous groups present.

- VirB4, Type IV secretion system ATPase VirB4 (COG3451): H9Q78_RS00940 (WP_249303021.1, 798 aa), H9Q78_RS10900 (WP_195232516.1, 799 aa)
- VirD4, Type IV secretion/DNA transfer system ATPase VirD4/TraG/TraD (COG3505): H9Q78_RS00965 (WP_008979749.1, 594 aa)
- TraF, Type IV secretion/DNA transfer system protease TraF (COG4959): H9Q78_RS01805 (WP_249303281.1, 186 aa), H9Q78_RS13880 (WP_249302547.1, 183 aa)
Not found in this genome: VirB1 (COG6031), VirB2 (COG3838), VirB3 (COG3702), VirB5 (COG6032), VirB6 (COG3704), VirB7 (COG6033), VirB8 (COG3736), VirB9 (COG3504), VirB10 (COG2948), VirB11 (COG0630), VirD2 (COG3843), VirJ (COG3946), TrbD (COG5268), TrbF (COG3701), TrbL (COG3846)
